# Protein homeostasis > ubiquitin-proteasome system > membrane-associated protein degradation > CDC48-NPL4-UFD1 chaperone complex > component NPL4

Organism: Eucalyptus grandis
Source: MapMan bin assignment (PLAZA 5.0)

Genes assigned to this bin (1):
- LOC104426715 (NPL4-like protein 1)

Identifier: 19.2.4.1.3
Parent bin: Protein homeostasis > ubiquitin-proteasome system > membrane-associated protein degradation > CDC48-NPL4-UFD1 chaperone complex
